L-ascorbate biosynthesis in Kroppenstedtia pulmonis

Class: Cofactor biosynthesis. Proteins placed by automatic annotation (unreviewed entries).

Other members. Genes: GXN76_06650 (A0A7D3XI34)
